Pathway: Pentose phosphate pathway - Massilia endophytica
KEGG pathway meny00030
Organism: Massilia endophytica (Prokaryotes > Bacteria > Betaproteobacteria > Massilia)
Projected from a reference pathway through KEGG orthologs, so not all of it need apply to this organism.
Class: Metabolism > Carbohydrate metabolism

The pentose phosphate pathway is a process of glucose turnover that produces NADPH as reducing equivalents and pentoses as essential parts of nucleotides. There are two different phases in the pathway. One is irreversible oxidative phase in which glucose-6P is converted to ribulose-5P by oxidative decarboxylation, and NADPH is generated. The other is reversible non-oxidative phase in which phosphorylated sugars are interconverted to generate xylulose-5P, ribulose-5P, and ribose-5P. Phosphoribosyl pyrophosphate (PRPP) formed from ribose-5P is an activated compound used in the biosynthesis of histidine and purine/pyrimidine nucleotides. This pathway map also shows the Entner-Doudoroff pathway where 6-P-gluconate is dehydrated and then cleaved into pyruvate and glyceraldehyde-3P.

Pentose phosphate pathway, non-oxidative phase, fructose-6P => ribose-5P (module M00007, complete in this genome):
Step 1: D-Fructose 6-phosphate + D-Glyceraldehyde 3-phosphate <=> D-Erythrose 4-phosphate + D-Xylulose 5-phosphate (R01067, EC 2.2.1.1). Catalysed by transketolase: tkt (LSQ66_02425), LSQ66_22990, LSQ66_22995, LSQ66_23055, LSQ66_23060.
Step 2: D-Erythrose 4-phosphate + D-Fructose 6-phosphate <=> Sedoheptulose 7-phosphate + D-Glyceraldehyde 3-phosphate. Sedoheptulose 7-phosphate + D-Glyceraldehyde 3-phosphate <=> D-Erythrose 4-phosphate + D-Fructose 6-phosphate (R08575, EC 2.2.1.2). Catalysed by transaldolase: tal (LSQ66_15420).
Step 3: Sedoheptulose 7-phosphate + D-Glyceraldehyde 3-phosphate <=> D-Ribose 5-phosphate + D-Xylulose 5-phosphate (R01641, EC 2.2.1.1). Catalysed by transketolase: tkt, LSQ66_22990, LSQ66_22995, LSQ66_23055, LSQ66_23060.
Step 4: D-Xylulose 5-phosphate <=> D-Ribulose 5-phosphate. D-Ribulose 5-phosphate <=> D-Xylulose 5-phosphate (R01529, EC 5.1.3.1). Catalysed by ribulose-phosphate 3-epimerase: rpe (LSQ66_00345).
Step 5: D-Ribulose 5-phosphate <=> D-Ribose 5-phosphate. D-Ribose 5-phosphate <=> D-Ribulose 5-phosphate (R01056, EC 5.3.1.6). Catalysed by ribose 5-phosphate isomerase A: rpiA (LSQ66_15315).

Entner-Doudoroff pathway, glucose-6P => glyceraldehyde-3P + pyruvate (module M00008, complete in this genome):
Step 1: beta-D-Glucose 6-phosphate => D-Glucono-1,5-lactone 6-phosphate. beta-D-Glucose 6-phosphate + NADP+ <=> D-Glucono-1,5-lactone 6-phosphate + NADPH + H+ (R02736, EC 1.1.1.363, 1.1.1.49). Catalysed by glucose-6-phosphate 1-dehydrogenase: zwf (LSQ66_15395).
Step 2: D-Glucono-1,5-lactone 6-phosphate => 6-Phospho-D-gluconate. D-Glucono-1,5-lactone 6-phosphate + H2O <=> 6-Phospho-D-gluconate (R02035, EC 3.1.1.31). Catalysed by 6-phosphogluconolactonase: LSQ66_00470.
Step 3: 6-Phospho-D-gluconate => 2-Dehydro-3-deoxy-6-phospho-D-gluconate. 6-Phospho-D-gluconate <=> 2-Dehydro-3-deoxy-6-phospho-D-gluconate + H2O (R02036, EC 4.2.1.12). Catalysed by phosphogluconate dehydratase: edd (LSQ66_15380).
Step 4: 2-Dehydro-3-deoxy-6-phospho-D-gluconate <=> D-Glyceraldehyde 3-phosphate + Pyruvate (R05605, EC 4.1.2.14). Catalysed by 2-dehydro-3-deoxyphosphogluconate aldolase / (4S)-4-hydroxy-2-oxoglutarate aldolase: eda (LSQ66_15375).

Pentose phosphate pathway (Pentose phosphate cycle) (module M00004, partly present):
Step 1: beta-D-Glucose 6-phosphate => D-Glucono-1,5-lactone 6-phosphate. Reaction R02736 (zwf), as in step 1 of module M00008. Alternatively: beta-D-Glucose 6-phosphate + NAD+ <=> D-Glucono-1,5-lactone 6-phosphate + NADH + H+ (R10907, EC 1.1.1.363). Catalysed by glucose-6-phosphate 1-dehydrogenase: zwf.
Step 2: D-Glucono-1,5-lactone 6-phosphate => 6-Phospho-D-gluconate. Reaction R02035 (LSQ66_00470), as in step 2 of module M00008.
Step 3: 6-Phospho-D-gluconate => D-Ribulose 5-phosphate. Reaction R01528 or R10221. No gene is listed for this step.
Step 4: D-Ribulose 5-phosphate <=> D-Xylulose 5-phosphate. Reaction R01529 (rpe), as in step 4 of module M00007.
Step 5: From the product of step 3: D-Ribulose 5-phosphate <=> D-Ribose 5-phosphate. Reaction R01056 (rpiA), as in step 5 of module M00007.
Step 6: D-Ribose 5-phosphate + D-Xylulose 5-phosphate <=> Sedoheptulose 7-phosphate + D-Glyceraldehyde 3-phosphate. Reaction R01641 (tkt, LSQ66_22990, LSQ66_22995, LSQ66_23055, LSQ66_23060), as in step 3 of module M00007.
Step 7: Sedoheptulose 7-phosphate + D-Glyceraldehyde 3-phosphate <=> D-Erythrose 4-phosphate + D-Fructose 6-phosphate. Reaction R08575 (tal), as in step 2 of module M00007.
Step 8: D-Erythrose 4-phosphate + D-Xylulose 5-phosphate <=> D-Fructose 6-phosphate + D-Glyceraldehyde 3-phosphate. Reaction R01067 (tkt, LSQ66_22990, LSQ66_22995, LSQ66_23055, LSQ66_23060), as in step 1 of module M00007.
Step 9: D-Fructose 6-phosphate <=> alpha-D-Glucose 6-phosphate. alpha-D-Glucose 6-phosphate <=> D-Fructose 6-phosphate (R13199, EC 5.3.1.9). Catalysed by glucose-6-phosphate isomerase: pgi (LSQ66_15385).
Step 10: alpha-D-Glucose 6-phosphate <=> beta-D-Glucose 6-phosphate (R02739, EC 5.3.1.9). Catalysed by glucose-6-phosphate isomerase: pgi.

Formaldehyde assimilation, ribulose monophosphate pathway (module M00345, partly present):
Step 1: D-Ribulose 5-phosphate + Formaldehyde <=> D-arabino-Hex-3-ulose 6-phosphate. Reaction R05338. No gene is listed for this step.
Step 2: D-arabino-Hex-3-ulose 6-phosphate <=> D-Fructose 6-phosphate. Reaction R05339. No gene is listed for this step.
Step 3: D-Fructose 6-phosphate => D-Fructose 1,6-bisphosphate. ATP + D-Fructose 6-phosphate <=> ADP + D-Fructose 1,6-bisphosphate (R00756, EC 2.7.1.11). Catalysed by ATP-dependent phosphofructokinase / diphosphate-dependent phosphofructokinase: LSQ66_18960.
Step 4: D-Fructose 1,6-bisphosphate <=> D-Glyceraldehyde 3-phosphate. D-Fructose 1,6-bisphosphate <=> Glycerone phosphate + D-Glyceraldehyde 3-phosphate (R01068, EC 4.1.2.13). Catalysed by fructose-bisphosphate aldolase, class II: fba (LSQ66_18790).

Further reactions:
  D-Ribose 5-phosphate <=> 5-Phospho-alpha-D-ribose 1-diphosphate. ATP + D-Ribose 5-phosphate <=> AMP + 5-Phospho-alpha-D-ribose 1-diphosphate (R01049, EC 2.7.6.1). Catalysed by ribose-phosphate pyrophosphokinase: LSQ66_24015.
  D-Fructose 6-phosphate <=> D-Fructose 1,6-bisphosphate. Diphosphate + D-Fructose 6-phosphate <=> Orthophosphate + D-Fructose 1,6-bisphosphate (R00764, EC 2.7.1.90). Catalysed by ATP-dependent phosphofructokinase / diphosphate-dependent phosphofructokinase: LSQ66_18960.
  D-Fructose 1,6-bisphosphate => D-Fructose 6-phosphate. D-Fructose 1,6-bisphosphate + H2O <=> D-Fructose 6-phosphate + Orthophosphate (R00762, EC 3.1.3.11). Catalysed by fructose-1,6-bisphosphatase I: LSQ66_16805.
  alpha-D-Glucose 6-phosphate <=> beta-D-Fructose 6-phosphate (R02740, EC 5.3.1.9). Catalysed by glucose-6-phosphate isomerase: pgi.
  D-Gluconic acid => 6-Phospho-D-gluconate. ATP + D-Gluconic acid <=> ADP + 6-Phospho-D-gluconate (R01737, EC 2.7.1.12). Catalysed by gluconokinase: LSQ66_19955.
  D-Glycerate => 2-Phospho-D-glycerate. D-Glycerate + ATP <=> 2-Phospho-D-glycerate + ADP (R08572, EC 2.7.1.165). Catalysed by glycerate 2-kinase: LSQ66_22890.
  D-Ribose <=> D-Ribose 5-phosphate. ATP + D-Ribose <=> ADP + D-Ribose 5-phosphate (R01051, EC 2.7.1.15). Catalysed by ribokinase: rbsK (LSQ66_23625).
  alpha-D-Ribose 1-phosphate <=> D-Ribose 5-phosphate (R01057, EC 5.4.2.2, 5.4.2.7). Catalysed by phosphoglucomutase: LSQ66_16480; phosphopentomutase: LSQ66_01910; phosphomannomutase / phosphoglucomutase: LSQ66_17745.
  beta-D-Glucose <=> D-Glucono-1,5-lactone. beta-D-Glucose + NAD+ <=> D-Glucono-1,5-lactone + NADH + H+ (R01520, EC 1.1.1.47). Catalysed by glucose 1-dehydrogenase: LSQ66_02875.
  beta-D-Glucose <=> D-Glucono-1,5-lactone. beta-D-Glucose + NADP+ <=> D-Glucono-1,5-lactone + NADPH + H+ (R01521, EC 1.1.1.47). Catalysed by glucose 1-dehydrogenase: LSQ66_02875.
  2-Deoxy-D-ribose 1-phosphate <=> 2-Deoxy-D-ribose 5-phosphate (R02749, EC 5.4.2.7). Catalysed by phosphopentomutase: LSQ66_01910.
  2-Deoxy-D-ribose 5-phosphate <=> D-Glyceraldehyde 3-phosphate. 2-Deoxy-D-ribose 5-phosphate <=> D-Glyceraldehyde 3-phosphate + Acetaldehyde (R01066, EC 4.1.2.4). Catalysed by deoxyribose-phosphate aldolase: deoC (LSQ66_01915).
  Deoxyribose <=> 2-Deoxy-D-ribose 5-phosphate. 2-Deoxy-D-ribose 5-phosphate + ADP <=> Deoxyribose + ATP (R02750, EC 2.7.1.15). Catalysed by ribokinase: rbsK.

Modules complete in this genome:
  PRPP biosynthesis, ribose-5P => PRPP (M00005)
  Pentose phosphate pathway, non-oxidative phase, fructose-6P => ribose-5P (M00007)
  Entner-Doudoroff pathway, glucose-6P => glyceraldehyde-3P + pyruvate (M00008)
